Organism: Serinicoccus chungangensis. Proteins placed by automatic annotation (unreviewed entries).

Member: phosphoenolpyruvate carboxykinase (GTP) (EC 4.1.1.32). Genes: pckG (AVL62_10985, A0A0W8IEU7)
  oxaloacetate + GTP = phosphoenolpyruvate + GDP + CO2 [RHEA:10388]
Member: fructose-bisphosphatase (EC 3.1.3.11). Genes: AVL62_07230 (A0A0W8IHP7)
  beta-D-fructose 1,6-bisphosphate + H2O = beta-D-fructose 6-phosphate + phosphate [RHEA:11064]
Member: triose-phosphate isomerase (EC 5.3.1.1). Genes: tpiA (AVL62_03500, A0A0W8I6Q9)
  D-glyceraldehyde 3-phosphate = dihydroxyacetone phosphate [RHEA:18585]

Pathway: gluconeogenesis (carbohydrate biosynthesis) in Serinicoccus chungangensis.
